AMP biosynthesis via de novo pathway in Paraoerskovia marina

Class: Purine metabolism. Proteins placed by automatic annotation (unreviewed entries).

Sub-pathway: AMP from IMP
Step 1 of 2: adenylosuccinate synthase (EC 6.3.4.4). Genes: purA (SAMN04489860_0024, A0A1H1LU24)
  IMP + L-aspartate + GTP = N(6)-(1,2-dicarboxyethyl)-AMP + GDP + phosphate + 2 H(+) [RHEA:15753]
